S-adenosylmethioninamine biosynthesis in Camelus ferus

Class: Amine and polyamine biosynthesis. Proteins placed by automatic annotation (unreviewed entries).

Sub-pathway: S-adenosylmethioninamine from S-adenosyl-L-methionine
Step 1 of 1: adenosylmethionine decarboxylase (EC 4.1.1.50). Genes: AMD1 (A0A8B6YI50)
  S-adenosyl-L-methionine + H(+) = S-adenosyl 3-(methylsulfanyl)propylamine + CO2 [RHEA:15981]
